N-acetylmuramate degradation in Paenibacillus macerans

Class: Amino-sugar metabolism. Proteins placed by automatic annotation (unreviewed entries).

Member: N-acetylmuramic acid 6-phosphate etherase (EC 4.2.1.126). Genes: murQ (DJ90_3606, A0A090ZHX5)
  N-acetyl-D-muramate 6-phosphate + H2O = N-acetyl-D-glucosamine 6-phosphate + (R)-lactate [RHEA:26410]
